# Hedgehog signaling pathway - fly - Leguminivora glycinivorella (soybean pod borer)
KEGG pathway lgly04341
Organism: Leguminivora glycinivorella (soybean pod borer) (Eukaryotes > Animals > Insects > Lepidoptera)
Projected from a reference pathway through KEGG orthologs, so not all of it need apply to this organism.
Class: Environmental Information Processing > Signal transduction

Interactions and regulation (reference wiring, genes placed by orthology):
* Key: -> activation, -| inhibition, => induced expression, =| repressed expression, --- binding, -+- dissociation, ..> indirect effect, -/- lost interaction, ... state change.
* ptc -| smo
* hh --- boi
* hh -> ptc (binding/association)
* boi --- ptc
* cos --- ci; fu; Pka-C1 group (Pka-C1, 125227644 [PKA], 125228902 [PKA], 125228903 [PKA], 125228904 [PKA]); CKIalpha/gish; sgg
* sgg -> ci (phosphorylation)
* CKIalpha/gish -> ci (phosphorylation)
* Pka-C1 group -> ci (phosphorylation)
* Smurf -> ptc
* fu -> cos; ci (phosphorylation)
* cos --- smo
* CKIalpha/gish -> smo (phosphorylation)
* Pka-C1 group -> smo (phosphorylation)
* Gprk2 -> smo (phosphorylation)
* The complex of slmb + Cul1 + SkpA + Roc1a ubiquitinates ci
* ci =| rdx/125226551 [SPOP]/125231480 [SPOP]; ptc; dpp/125242518 [BMP4]; Inv/125238709 [EN]
* The complex of Cul3 + rdx/125226551 [SPOP]/125231480 [SPOP] ubiquitinates ci
* ci => rdx/125226551 [SPOP]/125231480 [SPOP]; ptc; dpp/125242518 [BMP4]; Inv/125238709 [EN]

Genes:
* ptc (125225415): LOW QUALITY PROTEIN: protein patched [K06225]
* smo (125230971): protein smoothened [K06226]
* cos (125242476): kinesin-like protein costa [K06227]
* fu (125227879): serine/threonine-protein kinase fused isoform X1 [K06228; EC 2.7.11.1]
* 125227644: cAMP-dependent protein kinase catalytic subunit 1-like [K04345; EC 2.7.11.11]
* 125228902: cAMP-dependent protein kinase catalytic subunit gamma-like [K04345; EC 2.7.11.11]
* 125228903: cAMP-dependent protein kinase catalytic subunit alpha-like [K04345; EC 2.7.11.11]
* 125228904: cAMP-dependent protein kinase catalytic subunit alpha-like [K04345; EC 2.7.11.11]
* Pka-C1 (125229566): cAMP-dependent protein kinase catalytic subunit 1 [K04345; EC 2.7.11.11]
* CKIalpha (125238275): casein kinase I-like isoform X1 [K08957; EC 2.7.11.1]
* gish (125233968): casein kinase I isoform X1 [K08958; EC 2.7.11.1]
* sgg (125235191): glycogen synthase kinase-3 beta isoform X1 [K03083; EC 2.7.11.26]
* ci (125237395): LOW QUALITY PROTEIN: zinc finger protein GLI4 [K16799]
* slmb (125239958): F-box/WD repeat-containing protein 11 [K03362]
* Cul1 (125238688): cullin-1 isoform X1 [K03347]
* SkpA (125228609): S-phase kinase-associated protein 1 [K03094]
* Roc1a (125229067): RING-box protein 1A [K03868; EC 2.3.2.32]
* 125226551: uncharacterized protein LOC125226551 [K10523]
* 125231480: speckle-type POZ protein B-like isoform X1 [K10523]
* rdx (125242660): speckle-type POZ protein isoform X1 [K10523]
* dpp (125226299): protein decapentaplegic [K04662]
* 125242518: protein decapentaplegic-like [K04662]
* Inv (125238606): homeobox protein invected-like isoform X1 [K09319]
* 125238709: segmentation polarity homeobox protein engrailed-like [K09319]
* hh (125224629): tiggy-winkle hedgehog protein [K06224]
* rasp (125225629): protein-cysteine N-palmitoyltransferase Rasp isoform X1 [K24678; EC 2.3.1.-]
* disp (125226657): protein dispatched [K24680]
* boi (125235125): interference hedgehog [K20245]
* Smurf (125233060): E3 ubiquitin-protein ligase SMURF2 [K04678; EC 2.3.2.26]
* Gprk2 (125238325): G protein-coupled receptor kinase 2 isoform X1 [K08291; EC 2.7.11.16]
* Cul3 (125226791): cullin-3-B isoform X1 [K03869]
